# Cytoskeleton organisation > microtubular network > Kinesin microtubule-based motor protein activities > motor protein (Kinesin-4)

Organism: Acer truncatum
Source: MapMan bin assignment (PLAZA 5.0)

Genes assigned to this bin (5):
Atru.chr13.1012, Atru.chr13.740, Atru.chr2.3915, Atru.chr2.3919, Atru.chr3.277

Identifier: 20.1.3.3
Parent bin: Cytoskeleton organisation > microtubular network > Kinesin microtubule-based motor protein activities
